Trans-cinnamate biosynthesis in Cocos nucifera

Class: Phenylpropanoid metabolism. Proteins placed by automatic annotation (unreviewed entries).

Sub-pathway: trans-cinnamate from L-phenylalanine
Step 1 of 1: phenylalanine ammonia-lyase (EC 4.3.1.24); phenylalanine/tyrosine ammonia-lyase (EC 4.3.1.25). Genes: COCNU_08G012010 (A0A8K0IJH8), COCNU_09G010210 (A0A8K0IKD8), COCNU_03G003620 (A0A8K0MY66)
  L-phenylalanine = (E)-cinnamate + NH4(+) [RHEA:21384]

Not placed at a step:
Other members. Genes: COCNU_10G000390 (A0A8K0IKW6), COCNU_03G003610 (A0A8K0MXY3)
